Fatty acid elongation in Zygosaccharomyces rouxii
Subsystem of ecModel_batch (Yeast-Species-GEMs, ec_Zygosaccharomyces_rouxii_GEM), a genome-scale metabolic model of Zygosaccharomyces rouxii. It holds 38 reactions and 6 genes.

- decanoyl-CoA + H2O → coenzyme A + decanoate + H+ in the peroxisome. peroxisomal acyl-CoA thioesterase (EC 3.1.2.2), encoded by C5E0C2_ZYGRC or ZYRO0F13552g.
- H2O + lauroyl-CoA → coenzyme A + H+ + laurate in the peroxisome. peroxisomal acyl-CoA thioesterase (EC 3.1.2.2), encoded by C5E0C2_ZYGRC or ZYRO0F13552g.
- H2O + palmitoyl-CoA → coenzyme A + H+ + palmitate in the peroxisome. peroxisomal acyl-CoA thioesterase (EC 3.1.2.2), encoded by C5E0C2_ZYGRC or ZYRO0F13552g.
- H2O + myristoyl-CoA → coenzyme A + H+ + myristate in the peroxisome. peroxisomal acyl-CoA thioesterase (EC 3.1.2.2), encoded by C5E0C2_ZYGRC or ZYRO0F13552g.
- H2O + stearoyl-CoA → coenzyme A + H+ + stearate in the peroxisome. peroxisomal acyl-CoA thioesterase (EC 3.1.2.2), encoded by C5E0C2_ZYGRC or ZYRO0F13552g.
- H2O + octanoyl-CoA → coenzyme A + H+ + octanoate in the peroxisome. peroxisomal acyl-CoA thioesterase (EC 3.1.2.2), encoded by C5E0C2_ZYGRC or ZYRO0F13552g.
- H+ + NADPH + trans-but-2-enoyl-ACP → NADP(+) + butanoyl-ACP in the mitochondrion. enoyl-ACP reductase (butanoyl-ACP) (EC 1.3.1.104), encoded by C5DPJ7_ZYGRC.
- H+ + NADPH + trans-hex-2-enoyl-ACP → NADP(+) + hexanoyl-ACP in the mitochondrion. enoyl-ACP reductase (hexanoyl-ACP) (EC 1.3.1.104), encoded by C5DPJ7_ZYGRC.
- H+ + NADPH + trans-oct-2-enoyl-ACP → NADP(+) + octanoyl-ACP in the mitochondrion. enoyl-ACP reductase (octanoyl-ACP) (EC 1.3.1.104), encoded by C5DPJ7_ZYGRC.
- H2O + butanoyl-CoA → coenzyme A + H+ + butyrate in the peroxisome. peroxisomal acyl-CoA thioesterase (4:0) (EC 3.1.2.2), encoded by C5E0C2_ZYGRC or ZYRO0F13552g.
- H2O + hexanoyl-CoA → coenzyme A + H+ + hexanoate in the peroxisome. peroxisomal acyl-CoA thioesterase (6:0) (EC 3.1.2.2), encoded by C5E0C2_ZYGRC or ZYRO0F13552g.
- H2O + palmitoleoyl-CoA(4-) → coenzyme A + H+ + palmitoleate in the peroxisome. peroxisomal acyl-CoA thioesterase (16:1) (EC 3.1.2.2), encoded by C5E0C2_ZYGRC or ZYRO0F13552g.
- H2O + oleoyl-CoA → coenzyme A + H+ + oleate in the peroxisome. peroxisomal acyl-CoA thioesterase (18:1) (EC 3.1.2.2), encoded by C5E0C2_ZYGRC or ZYRO0F13552g.
- H+ + NADPH + trans-tetradec-2-enoyl-CoA → myristoyl-CoA + NADP(+) in the endoplasmic reticulum membrane. trans-2-enoyl-CoA reductase (n-C14:0CoA) (EC 1.3.1.93), encoded by C5DPP5_ZYGRC.
- H+ + NADPH + trans-hexadec-2-enoyl-CoA → palmitoyl-CoA + NADP(+) in the endoplasmic reticulum membrane. trans-2-enoyl-CoA reductase (n-C16:0CoA) (EC 1.3.1.93), encoded by C5DPP5_ZYGRC.
- H+ + NADPH + trans-octadec-2-enoyl-CoA → stearoyl-CoA + NADP(+) in the endoplasmic reticulum membrane. trans-2-enoyl-CoA reductase (n-C18:0CoA) (EC 1.3.1.93), encoded by C5DPP5_ZYGRC.
- malonyl-CoA [endoplasmic reticulum membrane] + H+ [endoplasmic reticulum membrane] + stearoyl-CoA [endoplasmic reticulum membrane] + 3.8052e-05 prot_C5DRC9 [cytoplasm] → carbon dioxide [endoplasmic reticulum membrane] + coenzyme A [endoplasmic reticulum membrane] + 3-oxoicosanoyl-CoA [endoplasmic reticulum membrane]. elongase II or III (3-oxoicosanoyl-CoA) (No1), encoded by C5DRC9_ZYGRC.
- H+ + NADPH + trans-icos-2-enoyl-CoA → icosanoyl-CoA + NADP(+) in the endoplasmic reticulum membrane. trans-2-enoyl-CoA reductase (n-C20:0CoA) (EC 1.3.1.93), encoded by C5DPP5_ZYGRC.
- malonyl-CoA [endoplasmic reticulum membrane] + H+ [endoplasmic reticulum membrane] + icosanoyl-CoA [endoplasmic reticulum membrane] + 3.8052e-05 prot_C5DRC9 [cytoplasm] → carbon dioxide [endoplasmic reticulum membrane] + coenzyme A [endoplasmic reticulum membrane] + 3-oxodocosanoyl-CoA [endoplasmic reticulum membrane]. elongase II or III (3-oxodocosanoyl-CoA) (No1), encoded by C5DRC9_ZYGRC.
- H+ + NADPH + trans-docos-2-enoyl-CoA → docosanoyl-CoA + NADP(+) in the endoplasmic reticulum membrane. trans-2-enoyl-CoA reductase (n-C22:0CoA) (EC 1.3.1.93), encoded by C5DPP5_ZYGRC.
- malonyl-CoA [endoplasmic reticulum membrane] + H+ [endoplasmic reticulum membrane] + docosanoyl-CoA [endoplasmic reticulum membrane] + 3.8052e-05 prot_C5DRC9 [cytoplasm] → carbon dioxide [endoplasmic reticulum membrane] + coenzyme A [endoplasmic reticulum membrane] + 3-oxotetracosanoyl-CoA [endoplasmic reticulum membrane]. elongase II or III (3-oxotetracosanoyl-CoA) (No1), encoded by C5DRC9_ZYGRC.
- H+ + NADPH + trans-tetracos-2-enoyl-CoA → tetracosanoyl-CoA + NADP(+) in the endoplasmic reticulum membrane. trans-2-enoyl-CoA reductase (n-C24:0CoA) (EC 1.3.1.93), encoded by C5DPP5_ZYGRC.
- malonyl-CoA [endoplasmic reticulum membrane] + H+ [endoplasmic reticulum membrane] + tetracosanoyl-CoA [endoplasmic reticulum membrane] + 3.8052e-05 prot_C5DRC9 [cytoplasm] → carbon dioxide [endoplasmic reticulum membrane] + coenzyme A [endoplasmic reticulum membrane] + 3-oxohexacosanoyl-CoA [endoplasmic reticulum membrane]. elongase III (3-oxohexacosanoyl-CoA) (No1), encoded by C5DRC9_ZYGRC.
- H+ + NADPH + trans-hexacos-2-enoyl-CoA → NADP(+) + hexacosanoyl-CoA in the endoplasmic reticulum membrane. trans-2-enoyl-CoA reductase (n-C26:0CoA) (EC 1.3.1.93), encoded by C5DPP5_ZYGRC.
- (S)-3-hydroxytetradecanoyl-CoA [endoplasmic reticulum membrane] + 1.382e-10 prot_C5E0T0 [cytoplasm] → H2O [endoplasmic reticulum membrane] + trans-tetradec-2-enoyl-CoA [endoplasmic reticulum membrane]. B-hydroxyacyl-CoA dehydratase (trans-tetradec-2-enoyl-CoA) (No1), encoded by C5E0T0_ZYGRC.
- H2O [endoplasmic reticulum membrane] + trans-tetradec-2-enoyl-CoA [endoplasmic reticulum membrane] + 1.382e-10 prot_C5E0T0 [cytoplasm] → (S)-3-hydroxytetradecanoyl-CoA [endoplasmic reticulum membrane]. B-hydroxyacyl-CoA dehydratase (trans-tetradec-2-enoyl-CoA) (reversible) (No1), encoded by C5E0T0_ZYGRC.
- (S)-3-hydroxypalmitoyl-CoA [endoplasmic reticulum membrane] + 1.382e-10 prot_C5E0T0 [cytoplasm] → H2O [endoplasmic reticulum membrane] + trans-hexadec-2-enoyl-CoA [endoplasmic reticulum membrane]. B-hydroxyacyl-CoA dehydratase (trans-hexadec-2-enoyl-CoA) (No1), encoded by C5E0T0_ZYGRC.
- H2O [endoplasmic reticulum membrane] + trans-hexadec-2-enoyl-CoA [endoplasmic reticulum membrane] + 1.382e-10 prot_C5E0T0 [cytoplasm] → (S)-3-hydroxypalmitoyl-CoA [endoplasmic reticulum membrane]. B-hydroxyacyl-CoA dehydratase (trans-hexadec-2-enoyl-CoA) (reversible) (No1), encoded by C5E0T0_ZYGRC.
- 3-hydroxyoctadecanoyl-CoA [endoplasmic reticulum membrane] + 1.382e-10 prot_C5E0T0 [cytoplasm] → H2O [endoplasmic reticulum membrane] + trans-octadec-2-enoyl-CoA [endoplasmic reticulum membrane]. B-hydroxyacyl-CoA dehydratase (trans-octadec-2-enoyl-CoA) (No1), encoded by C5E0T0_ZYGRC.
- H2O [endoplasmic reticulum membrane] + trans-octadec-2-enoyl-CoA [endoplasmic reticulum membrane] + 1.382e-10 prot_C5E0T0 [cytoplasm] → 3-hydroxyoctadecanoyl-CoA [endoplasmic reticulum membrane]. B-hydroxyacyl-CoA dehydratase (trans-octadec-2-enoyl-CoA) (reversible) (No1), encoded by C5E0T0_ZYGRC.
- 3-hydroxyicosanoyl-CoA [endoplasmic reticulum membrane] + 1.382e-10 prot_C5E0T0 [cytoplasm] → H2O [endoplasmic reticulum membrane] + trans-icos-2-enoyl-CoA [endoplasmic reticulum membrane]. B-hydroxyacyl-CoA dehydratase (trans-icos-2-enoyl-CoA) (No1), encoded by C5E0T0_ZYGRC.
- H2O [endoplasmic reticulum membrane] + trans-icos-2-enoyl-CoA [endoplasmic reticulum membrane] + 1.382e-10 prot_C5E0T0 [cytoplasm] → 3-hydroxyicosanoyl-CoA [endoplasmic reticulum membrane]. B-hydroxyacyl-CoA dehydratase (trans-icos-2-enoyl-CoA) (reversible) (No1), encoded by C5E0T0_ZYGRC.
- 3-hydroxydocosanoyl-CoA [endoplasmic reticulum membrane] + 1.382e-10 prot_C5E0T0 [cytoplasm] → H2O [endoplasmic reticulum membrane] + trans-docos-2-enoyl-CoA [endoplasmic reticulum membrane]. B-hydroxyacyl-CoA dehydratase (trans-docos-2-enoyl-CoA) (No1), encoded by C5E0T0_ZYGRC.
- H2O [endoplasmic reticulum membrane] + trans-docos-2-enoyl-CoA [endoplasmic reticulum membrane] + 1.382e-10 prot_C5E0T0 [cytoplasm] → 3-hydroxydocosanoyl-CoA [endoplasmic reticulum membrane]. B-hydroxyacyl-CoA dehydratase (trans-docos-2-enoyl-CoA) (reversible) (No1), encoded by C5E0T0_ZYGRC.
- 3-hydroxytetracosanoyl-CoA [endoplasmic reticulum membrane] + 1.382e-10 prot_C5E0T0 [cytoplasm] → H2O [endoplasmic reticulum membrane] + trans-tetracos-2-enoyl-CoA [endoplasmic reticulum membrane]. B-hydroxyacyl-CoA dehydratase (trans-tetracos-2-enoyl-CoA) (No1), encoded by C5E0T0_ZYGRC.
- H2O [endoplasmic reticulum membrane] + trans-tetracos-2-enoyl-CoA [endoplasmic reticulum membrane] + 1.382e-10 prot_C5E0T0 [cytoplasm] → 3-hydroxytetracosanoyl-CoA [endoplasmic reticulum membrane]. B-hydroxyacyl-CoA dehydratase (trans-tetracos-2-enoyl-CoA) (reversible) (No1), encoded by C5E0T0_ZYGRC.
- (S)-3-hydroxyhexacosanoyl-CoA [endoplasmic reticulum membrane] + 1.382e-10 prot_C5E0T0 [cytoplasm] → H2O [endoplasmic reticulum membrane] + trans-hexacos-2-enoyl-CoA [endoplasmic reticulum membrane]. B-hydroxyacyl-CoA dehydratase (trans-hexacos-2-enoyl-CoA) (No1), encoded by C5E0T0_ZYGRC.
- H2O [endoplasmic reticulum membrane] + trans-hexacos-2-enoyl-CoA [endoplasmic reticulum membrane] + 1.382e-10 prot_C5E0T0 [cytoplasm] → (S)-3-hydroxyhexacosanoyl-CoA [endoplasmic reticulum membrane]. B-hydroxyacyl-CoA dehydratase (trans-hexacos-2-enoyl-CoA) (reversible) (No1), encoded by C5E0T0_ZYGRC.

Genes: C5E0C2_ZYGRC, ZYRO0F13552g, C5DPJ7_ZYGRC, C5DPP5_ZYGRC, C5DRC9_ZYGRC, C5E0T0_ZYGRC